A KEGG organism pathway
Organism: Nomia melanderi (Alkali bee) (Eukaryotes > Animals > Insects > Hymenoptera)
Derived from the reference map by orthology, which does not show that the pathway is active here.

[Interactions and regulation (reference wiring, genes placed by orthology)]
  116430498 [CSNK1E] phosphorylates per.
  per activates the complex of 116430498 [CSNK1E] + per.
  The complex of 116430498 [CSNK1E] + per changes state to the complex of 116430498 [CSNK1E] + per.
  The complex of 116430498 [CSNK1E] + per changes state to the complex of 116430498 [CSNK1E] + per.
  The complex of 116430498 [CSNK1E] + per inhibits the complex of cyc + Clk.
  The complex of cyc + Clk induces expression of per, cwo, 116433618 [VRI] and 116429200 [HLF].
  116429200 [HLF] induces expression of Clk and cyc.
  116433618 [VRI] represses expression of Clk and cyc.
  The complex of 116429009 [LSM12] + 116430236 [ATXN2] + tyf indirectly activates per.

[Genes]
  116430498: casein kinase I-like isoform X1 [K08960; EC 2.7.11.1]
  per (116424829): period circadian protein isoform X1 [K02633]
  116429009: protein LSM12 homolog [K23643]
  116430236: ataxin-2 homolog isoform X1 [K23625]
  tyf (116429727): putative uncharacterized protein DDB_G0277255 [K23644]
  Clk (116428924): circadian locomoter output cycles protein kaput isoform X1 [K02223; EC 2.3.1.48]
  cyc (116427548): aryl hydrocarbon receptor nuclear translocator-like protein 1 isoform X1 [K02296]
  cwo (116424615): transcription factor cwo isoform X1 [K27237]
  116433618: uncharacterized protein LOC116433618 [K12114]
  116429200: hepatic leukemia factor-like isoform X1 [K09057]
  116431418: glycogen synthase kinase-3 beta-like isoform X1 [K03083; EC 2.7.11.26]

The pathway described above: Circadian rhythm - fly - Nomia melanderi (Alkali bee)
KEGG pathway nmea04711
Class: Organismal Systems > Environmental adaptation
